# Lipid metabolism > glycerolipid metabolism > phosphatidylethanolamine biosynthesis > extramitochondrial phosphatidylserine decarboxylation pathway > phosphatidylserine decarboxylase

Organism: Arabidopsis thaliana
Source: MapMan bin assignment (MapMan store resource 532)

Genes assigned to this bin (2):
- PSD3 (phosphatidylserine decarboxylase 3)
- PSD2 (phosphatidylserine decarboxylase 2)

Identifier: 5.2.4.2.1
Parent bin: Lipid metabolism > glycerolipid metabolism > phosphatidylethanolamine biosynthesis > extramitochondrial phosphatidylserine decarboxylation pathway
